Organism: Sinorhizobium mexicanum. Proteins placed by automatic annotation (unreviewed entries).

Sub-pathway: cob(II)yrinate a,c-diamide from precorrin-2 (aerobic route)
Step 9 of 10: hydrogenobyrinic acid a,c-diamide synthase (glutamine-hydrolyzing) (EC 6.3.5.9). Genes: cobB (FKV68_11200, A0A859QD72)
  hydrogenobyrinate + 2 L-glutamine + 2 ATP + 2 H2O = hydrogenobyrinate a,c-diamide + 2 L-glutamate + 2 ADP + 2 phosphate + 2 H(+) [RHEA:12544]

Sub-pathway: adenosylcobalamin from cob(II)yrinate a,c-diamide
Step 2 of 7: corrinoid adenosyltransferase (EC 2.5.1.17). Genes: cobO (FKV68_11225, A0A859QNM3)
  2 cob(II)yrinate a,c diamide + reduced [electron-transfer flavoprotein] + 2 ATP = 2 adenosylcob(III)yrinate a,c-diamide + 2 triphosphate + oxidized [electron-transfer flavoprotein] + 3 H(+) [RHEA:11528]
  2 cob(II)alamin + reduced [electron-transfer flavoprotein] + 2 ATP = 2 adenosylcob(III)alamin + 2 triphosphate + oxidized [electron-transfer flavoprotein] + 3 H(+) [RHEA:28671]
Step 2 of 7: corrinoid adenosyltransferase (EC 2.5.1.17). Genes: FKV68_17015 (A0A859QMD8)
  2 cob(II)alamin + reduced [electron-transfer flavoprotein] + 2 ATP = 2 adenosylcob(III)alamin + 2 triphosphate + oxidized [electron-transfer flavoprotein] + 3 H(+) [RHEA:28671]
  2 cob(II)yrinate a,c diamide + reduced [electron-transfer flavoprotein] + 2 ATP = 2 adenosylcob(III)yrinate a,c-diamide + 2 triphosphate + oxidized [electron-transfer flavoprotein] + 3 H(+) [RHEA:11528]
Step 5 of 7: adenosylcobinamide-phosphate guanylyltransferase (EC 2.7.7.62); adenosylcobinamide kinase (EC 2.7.1.156). Genes: cobU (FKV68_11240, A0A859QRA4)
  adenosylcob(III)inamide phosphate + GTP + H(+) = adenosylcob(III)inamide-GDP + diphosphate [RHEA:22712]
  adenosylcob(III)inamide + ATP = adenosylcob(III)inamide phosphate + ADP + H(+) [RHEA:15769]
  adenosylcob(III)inamide + GTP = adenosylcob(III)inamide phosphate + GDP + H(+) [RHEA:15765]
Step 7 of 7: adenosylcobinamide-GDP ribazoletransferase (EC 2.7.8.26). Genes: cobS (FKV68_10820, A0A859QD54)
  alpha-ribazole + adenosylcob(III)inamide-GDP = adenosylcob(III)alamin + GMP + H(+) [RHEA:16049]
  alpha-ribazole 5'-phosphate + adenosylcob(III)inamide-GDP = adenosylcob(III)alamin 5'-phosphate + GMP + H(+) [RHEA:23560]

Not placed at a step:
Member: threonine-phosphate decarboxylase (EC 4.1.1.81). Genes: FKV68_11195 (A0A859QTP3)
  O-phospho-L-threonine + H(+) = (R)-1-aminopropan-2-yl phosphate + CO2 [RHEA:11492]
Other members. Genes: cobQ (FKV68_11265, A0A859QCG7), FKV68_18405 (A0A859QDG5), cbiE (FKV68_18400, A0A859QEK1), FKV68_18410 (A0A859QGN3), cobD (FKV68_11190, A0A859QIU0), FKV68_18415 (A0A859QJH9), FKV68_18420 (A0A859QS03), cobM (FKV68_18395, A0A859QWR1)

Pathway: adenosylcobalamin biosynthesis (cofactor biosynthesis) in Sinorhizobium mexicanum.
